A KEGG organism pathway
Organism: Streptomyces reticuli (Prokaryotes > Bacteria > Actinomycetota > Streptomyces)
Derived from the reference map by orthology, which does not show that the pathway is active here.

Reactions
* L-Tyrosine => L-Tyrosyl-tRNA(Tyr). ATP + L-Tyrosine + tRNA(Tyr) <=> AMP + Diphosphate + L-Tyrosyl-tRNA(Tyr) (R02918, EC 6.1.1.1). Catalysed by tyrosyl-tRNA synthetase: tyrS (TUE45_02292).
* L-Alanine => L-Alanyl-tRNA. ATP + L-Alanine + tRNA(Ala) <=> AMP + Diphosphate + L-Alanyl-tRNA (R03038, EC 6.1.1.7). Catalysed by alanyl-tRNA synthetase: alaS (TUE45_01905).
* L-Arginine => L-Arginyl-tRNA(Arg). ATP + L-Arginine + tRNA(Arg) <=> AMP + Diphosphate + L-Arginyl-tRNA(Arg) (R03646, EC 6.1.1.19). Catalysed by arginyl-tRNA synthetase: argS_1 (TUE45_05001), argS_2 (TUE45_05827).
* L-Asparaginyl-tRNA(Asn) => L-Aspartyl-tRNA(Asn). L-Asparaginyl-tRNA(Asn) + L-Glutamate + Orthophosphate + ADP <=> L-Aspartyl-tRNA(Asn) + L-Glutamine + ATP + H2O (R04212, EC 6.3.5.6). Catalysed by aspartyl-tRNA(Asn)/glutamyl-tRNA(Gln) amidotransferase subunit A: aam_2 (TUE45_03436), gatA_2 (TUE45_05995), gatA (TUE45_pSRc_0291); aspartyl-tRNA(Asn)/glutamyl-tRNA(Gln) amidotransferase subunit B: gatB (TUE45_05997); aspartyl-tRNA(Asn)/glutamyl-tRNA(Gln) amidotransferase subunit C: gatC (TUE45_05994).
* L-Cysteine => L-Cysteinyl-tRNA(Cys). ATP + L-Cysteine + tRNA(Cys) <=> AMP + Diphosphate + L-Cysteinyl-tRNA(Cys) (R03650, EC 6.1.1.16). Catalysed by cysteinyl-tRNA synthetase: cysS (TUE45_04147).
* Glutaminyl-tRNA => L-Glutamyl-tRNA(Gln). Glutaminyl-tRNA + L-Glutamate + Orthophosphate + ADP <=> L-Glutamyl-tRNA(Gln) + L-Glutamine + ATP + H2O (R03905, EC 6.3.5.7). Catalysed by aspartyl-tRNA(Asn)/glutamyl-tRNA(Gln) amidotransferase subunit A: aam_2, gatA_2, gatA; aspartyl-tRNA(Asn)/glutamyl-tRNA(Gln) amidotransferase subunit B: gatB; aspartyl-tRNA(Asn)/glutamyl-tRNA(Gln) amidotransferase subunit C: gatC.
* Glycine => Glycyl-tRNA(Gly). ATP + Glycine + tRNA(Gly) <=> AMP + Diphosphate + Glycyl-tRNA(Gly) (R03654, EC 6.1.1.14). Catalysed by glycyl-tRNA synthetase: glyQS (TUE45_03102).
* L-Histidine => L-Histidyl-tRNA(His). ATP + L-Histidine + tRNA(His) <=> AMP + Diphosphate + L-Histidyl-tRNA(His) (R03655, EC 6.1.1.21). Catalysed by histidyl-tRNA synthetase: hisS (TUE45_01912).
* L-Isoleucine => L-Isoleucyl-tRNA(Ile). ATP + L-Isoleucine + tRNA(Ile) <=> AMP + Diphosphate + L-Isoleucyl-tRNA(Ile) (R03656, EC 6.1.1.5). Catalysed by isoleucyl-tRNA synthetase: ileS (TUE45_02604).
* L-Leucine => L-Leucyl-tRNA. ATP + L-Leucine + tRNA(Leu) <=> AMP + Diphosphate + L-Leucyl-tRNA (R03657, EC 6.1.1.4). Catalysed by leucyl-tRNA synthetase: leuS (TUE45_03171).
* L-Lysine => L-Lysyl-tRNA. ATP + L-Lysine + tRNA(Lys) <=> AMP + Diphosphate + L-Lysyl-tRNA (R03658, EC 6.1.1.6). Catalysed by lysyl-tRNA synthetase, class I: lysS (TUE45_05002); lysyl-tRNA synthetase, class II: lysX_1 (TUE45_02703), lysX_2 (TUE45_04914).
* L-Methionine => L-Methionyl-tRNA. ATP + L-Methionine + tRNA(Met) <=> AMP + Diphosphate + L-Methionyl-tRNA (R03659, EC 6.1.1.10). Catalysed by methionyl-tRNA synthetase: metG_1 (TUE45_03930), metG_2 (TUE45_06937).
* L-Methionyl-tRNA + 10-Formyltetrahydrofolate <=> Tetrahydrofolate + N-Formylmethionyl-tRNA (R03940, EC 2.1.2.9). Catalysed by methionyl-tRNA formyltransferase: fmt_2 (TUE45_01877).
* L-Phenylalanine => L-Phenylalanyl-tRNA(Phe). ATP + L-Phenylalanine + tRNA(Phe) <=> AMP + Diphosphate + L-Phenylalanyl-tRNA(Phe) (R03660, EC 6.1.1.20). Catalysed by phenylalanyl-tRNA synthetase alpha chain: pheS (TUE45_02023); phenylalanyl-tRNA synthetase beta chain: pheT (TUE45_02022).
* L-Proline => L-Prolyl-tRNA(Pro). ATP + L-Proline + tRNA(Pro) <=> AMP + Diphosphate + L-Prolyl-tRNA(Pro) (R03661, EC 6.1.1.15). Catalysed by prolyl-tRNA synthetase: proS (TUE45_06199).
* L-Serine => L-Seryl-tRNA(Ser). ATP + L-Serine + tRNA(Ser) <=> AMP + Diphosphate + L-Seryl-tRNA(Ser) (R03662, EC 6.1.1.11). Catalysed by seryl-tRNA synthetase: serS (TUE45_03755).
* L-Threonine => L-Threonyl-tRNA(Thr). ATP + L-Threonine + tRNA(Thr) <=> AMP + Diphosphate + L-Threonyl-tRNA(Thr) (R03663, EC 6.1.1.3). Catalysed by threonyl-tRNA synthetase: thrS_1 (TUE45_01939), thrS_2 (TUE45_03945), thrS_3 (TUE45_04047).
* L-Tryptophan => L-Tryptophanyl-tRNA(Trp). ATP + L-Tryptophan + tRNA(Trp) <=> AMP + Diphosphate + L-Tryptophanyl-tRNA(Trp) (R03664, EC 6.1.1.2). Catalysed by tryptophanyl-tRNA synthetase: trpS_1 (TUE45_04967), trpS_2 (TUE45_05362).
* L-Valine => L-Valyl-tRNA(Val). ATP + L-Valine + tRNA(Val) <=> AMP + Diphosphate + L-Valyl-tRNA(Val) (R03665, EC 6.1.1.9). Catalysed by valyl-tRNA synthetase: valS (TUE45_03219).
* L-Aspartate => L-Aspartyl-tRNA(Asp). tRNA(Asp) + L-Aspartate + ATP <=> L-Aspartyl-tRNA(Asp) + Diphosphate + AMP (R05577, EC 6.1.1.12). Catalysed by aspartyl-tRNA synthetase: aspS (TUE45_03926).
* L-Glutamate => L-Glutamyl-tRNA(Glu). tRNA(Glu) + L-Glutamate + ATP <=> L-Glutamyl-tRNA(Glu) + Diphosphate + AMP (R05578, EC 6.1.1.17). Catalysed by glutamyl-tRNA synthetase: gltX (TUE45_06059).
* L-Serine => L-Seryl-tRNA(Sec). ATP + L-Serine + tRNA(Sec) <=> AMP + Diphosphate + L-Seryl-tRNA(Sec) (R08218, EC 6.1.1.11). Catalysed by seryl-tRNA synthetase: serS.
* L-Seryl-tRNA(Sec) => L-Selenocysteinyl-tRNA(Sec). L-Seryl-tRNA(Sec) + Selenophosphoric acid <=> L-Selenocysteinyl-tRNA(Sec) + Orthophosphate (R08219, EC 2.9.1.1). Catalysed by L-seryl-tRNA(Ser) seleniumtransferase: selA (TUE45_00785).

Other genes on the map
* TUE45_03174: tRNA-Ala [K14218]
* TUE45_03180: tRNA-Ala [K14218]
* TUE45_03850: tRNA-Ala [K14218]
* TUE45_04477: tRNA-Ala [K14218]
* TUE45_03311: tRNA-Arg [K14219]
* TUE45_03717: tRNA-Arg [K14219]
* TUE45_04442: tRNA-Arg [K14219]
* TUE45_05825: tRNA-Arg [K14219]
* TUE45_03056: tRNA-Asn [K14220]
* TUE45_03057: tRNA-Asn [K14220]
* TUE45_03637: tRNA-Asp [K14221]
* TUE45_03643: tRNA-Asp [K14221]
* TUE45_01962: tRNA-Cys [K14222]
* TUE45_03530: tRNA-Cys [K14222]
* TUE45_04533: tRNA-Gln [K14223]
* TUE45_06062: tRNA-Gln [K14223]
* TUE45_06065: tRNA-Gln [K14223]
* TUE45_03636: tRNA-Glu [K14224]
* TUE45_06063: tRNA-Glu [K14224]
* TUE45_06064: tRNA-Glu [K14224]
* TUE45_06066: tRNA-Glu [K14224]
* TUE45_01961: tRNA-Gly [K14225]
* TUE45_03226: tRNA-Gly [K14225]
* TUE45_03658: tRNA-Gly [K14225]
* TUE45_03662: tRNA-Gly [K14225]
* TUE45_04060: tRNA-Gly [K14225]
* TUE45_03410: tRNA-His [K14226]
* TUE45_03838: tRNA-Ile [K14227]
* TUE45_02109: tRNA-Leu [K14228]
* TUE45_02526: tRNA-Leu [K14228]
* TUE45_03484: tRNA-Leu [K14228]
* TUE45_03869: tRNA-Ser [K14228]
* TUE45_04573: tRNA-Leu [K14228]
* TUE45_04785: tRNA-Leu [K14228]
* TUE45_07168: tRNA-Leu [K14228]
* TUE45_03430: tRNA-Lys [K14229]
* TUE45_03442: tRNA-Lys [K14229]
* TUE45_03448: tRNA-Lys [K14229]
* TUE45_03631: tRNA-Lys [K14229]
* TUE45_03055: tRNA-Met [K14230]
* TUE45_03623: tRNA-Met [K14230]
* TUE45_05178: tRNA-Met [K14230]
* TUE45_05720: tRNA-Met [K14230]
* TUE45_05723: tRNA-Met [K14230]
* TUE45_03638: tRNA-Phe [K14231]
* TUE45_00007: tRNA-Pro [K14232]
* TUE45_03225: tRNA-Pro [K14232]
* TUE45_04768: tRNA-Pro [K14232]
* TUE45_07339: tRNA-Pro [K14232]
* TUE45_07371: tRNA-Pro [K14232]
* TUE45_03668: tRNA-Ser [K14233]
* TUE45_03691: tRNA-Ser [K14233]
* TUE45_03718: tRNA-Ser [K14233]
* TUE45_03732: tRNA-Ser [K14233]
* TUE45_03758: tRNA-Ser [K14233]
* TUE45_04153: tRNA-Thr [K14234]
* TUE45_04858: tRNA-Thr [K14234]
* TUE45_05177: tRNA-Thr [K14234]
* TUE45_06243: tRNA-Thr [K14234]
* TUE45_04784: tRNA-Trp [K14235]
* TUE45_05188: tRNA-Trp [K14235]
* TUE45_05172: tRNA-Tyr [K14236]
* TUE45_01943: tRNA-Val [K14237]
* TUE45_01951: tRNA-Val [K14237]
* TUE45_01963: tRNA-Val [K14237]
* TUE45_01964: tRNA-Val [K14237]
* TUE45_01965: tRNA-Val [K14237]
* TUE45_02945: tRNA-Val [K14237]
* TUE45_00783: tRNA-Sec [K14238]

Name of this pathway: Aminoacyl-tRNA biosynthesis - Streptomyces reticuli
KEGG pathway srw00970
Class: Genetic Information Processing > Translation
